Pentose and glucuronate interconversions in Solobacterium moorei DSM 22971
Subsystem of AGORA2 Solobacterium moorei DSM 22971, a genome-scale metabolic model of Solobacterium moorei DSM 22971, version 2.01. It holds 5 reactions and 6 genes.

reaction | equation | compartment | EC | gene rule | PMID
ABTOXy: L-arabinitol:NADP oxidoreductase | L-arabinitol + NADP+ <=> L-arabinose + H+ + NADPH | cytosol | 1.1.1.21 | g.207281.CDS.1556 | -
DDGLK: 2-dehydro-3-deoxygluconokinase | 2-Dehydro-3-deoxy-D-gluconate + ATP => 2-Dehydro-3-deoxy-D-gluconate 6-phosphate + ADP + H+ | cytosol | 2.7.1.178, 2.7.1.45 | g.207281.CDS.897 or g.207281.CDS.88 | -
RB5PE: L-ribulose-5-phosphate 3-epimerase | L-Ribulose 5-phosphate <=> L-Xylulose 5-phosphate | cytosol | 5.1.3.22, 5.-.-.- | g.207281.CDS.1568 | -
RBP4E: L-ribulose-phosphate 4-epimerase | L-Ribulose 5-phosphate <=> D-xylulose 5-phosphate(2-) | cytosol | 5.1.3.4 | g.207281.CDS.479 | -
XYLI1: xylose isomerase | aldehydo-D-xylose <=> D-xylulose | cytosol | 5.3.1.5 | g.207281.CDS.1509 | -

Genes: g.207281.CDS.1556, g.207281.CDS.897, g.207281.CDS.88, g.207281.CDS.1568, g.207281.CDS.479, g.207281.CDS.1509